Glycerophospholipid metabolism in Crocinitomix catalasitica ATCC 23190
Subsystem of EMBL GEMs Crocinitomix catalasitica ATCC 23190, a genome-scale metabolic model of Crocinitomix catalasitica ATCC 23190. It holds 98 reactions and 11 genes.
The model file names no subsystems; reactions are grouped by the subsystem or pathway that their identifiers have in BiGG, VMH, KEGG or MetaCyc, so a group may be only a fragment of its pathway.

1. Diacylglycerol kinase (n-C12:0) (DAGK120)
   1,2-Diacyl-sn-glycerol (didodecanoyl, n-C12:0) + ATP => ADP + H+ + 1,2-didodecanoyl-sn-glycerol 3-phosphate  (cytosol)
   Genes: WP_027418340.1

2. CDP-diacylglycerol synthetase (n-C12:0) (DASYN120), EC 2.7.7.41
   CTP + H+ + 1,2-didodecanoyl-sn-glycerol 3-phosphate => CDP-1,2-didodecanoylglycerol + Diphosphate  (cytosol)
   Genes: WP_027421175.1 or WP_035842965.1

3. Phosphatidylglycerol synthase (n-C12:0) (PGSA120), EC 2.7.8.5
   CDP-1,2-didodecanoylglycerol + Glycerol 3-phosphate => CMP + H+ + Phosphatidylglycerophosphate (didodecanoyl, n-C12:0)  (cytosol)

4. Phosphatidylglycerol phosphate phosphatase (n-C14:0) (PGPP120), EC 3.1.3.27
   H2O + Phosphatidylglycerophosphate (didodecanoyl, n-C12:0) => Phosphatidylglycerol (didodecanoyl, n-C12:0) + Phosphate  (cytosol)

5. Phosphatidylserine syntase (n-C12:0) (PSSA120), EC 2.7.8.8
   CDP-1,2-didodecanoylglycerol + L-Serine => CMP + H+ + Phosphatidylserine (didodecanoyl, n-C12:0)  (cytosol)
   Genes: WP_084274449.1

6. Phosphatidylserine decarboxylase (n-C12:0) (PSD120), EC 4.1.1.65
   H+ + Phosphatidylserine (didodecanoyl, n-C12:0) => CO2 + Phosphatidylethanolamine (didodecanoyl, n-C12:0)  (cytosol)
   Genes: WP_027421174.1

7. Diacylglycerol kinase (n-C14:0) (DAGK140)
   1,2-Diacyl-sn-glycerol (ditetradecanoyl, n-C14:0) + ATP => ADP + H+ + 1,2-ditetradecanoyl-sn-glycerol 3-phosphate  (cytosol)
   Genes: WP_027418340.1

8. CDP-diacylglycerol synthetase (n-C14:0) (DASYN140), EC 2.7.7.41
   CTP + H+ + 1,2-ditetradecanoyl-sn-glycerol 3-phosphate => CDP-1,2-ditetradecanoylglycerol + Diphosphate  (cytosol)
   Genes: WP_027421175.1 or WP_035842965.1

9. Phosphatidylglycerol synthase (n-C14:0) (PGSA140)
   CDP-1,2-ditetradecanoylglycerol + Glycerol 3-phosphate => CMP + H+ + Phosphatidylglycerophosphate (ditetradecanoyl, n-C14:0)  (cytosol)

10. Phosphatidylglycerol phosphate phosphatase (n-C14:0) (PGPP140)
   H2O + Phosphatidylglycerophosphate (ditetradecanoyl, n-C14:0) => Phosphatidylglycerol (ditetradecanoyl, n-C14:0) + Phosphate  (cytosol)

11. Phosphatidylserine syntase (n-C14:0) (PSSA140)
   CDP-1,2-ditetradecanoylglycerol + L-Serine => CMP + H+ + Phosphatidylserine (ditetradecanoyl, n-C14:0)  (cytosol)
   Genes: WP_084274449.1

12. Phosphatidylserine decarboxylase (n-C14:0) (PSD140)
   H+ + Phosphatidylserine (ditetradecanoyl, n-C14:0) => CO2 + Phosphatidylethanolamine (ditetradecanoyl, n-C14:0)  (cytosol)
   Genes: WP_027421174.1

13. Diacylglycerol kinase (n-C14:1) (DAGK141)
   1,2-Diacyl-sn-glycerol (ditetradec-7-enoyl, n-C14:1) + ATP => ADP + H+ + 1,2-ditetradec-7-enoyl-sn-glycerol 3-phosphate  (cytosol)

14. CDP-diacylglycerol synthetase (n-C14:1) (DASYN141), EC 2.7.7.41
   CTP + H+ + 1,2-ditetradec-7-enoyl-sn-glycerol 3-phosphate => CDP-1,2-ditetradec-7-enoylglycerol + Diphosphate  (cytosol)
   Genes: WP_027421175.1

15. Phosphatidylglycerol synthase (n-C14:1) (PGSA141)
   CDP-1,2-ditetradec-7-enoylglycerol + Glycerol 3-phosphate => CMP + H+ + Phosphatidylglycerophosphate (ditetradec-7-enoyl, n-C14:1)  (cytosol)

16. Phosphatidylserine syntase (n-C14:1) (PSSA141)
   CDP-1,2-ditetradec-7-enoylglycerol + L-Serine => CMP + H+ + Phosphatidylserine (ditetradec-7-enoyl, n-C14:1)  (cytosol)
   Genes: WP_084274449.1

17. Phosphatidylserine decarboxylase (n-C14:1) (PSD141)
   H+ + Phosphatidylserine (ditetradec-7-enoyl, n-C14:1) => CO2 + Phosphatidylethanolamine (ditetradec-7-enoyl, n-C14:1)  (cytosol)
   Genes: WP_027421174.1

18. Diacylglycerol kinase (n-C16:0) (DAGK160), EC 2.7.1.107
   1,2-Diacyl-sn-glycerol (dihexadecanoyl, n-C16:0) + ATP => ADP + H+ + 1,2-dihexadecanoyl-sn-glycerol 3-phosphate  (cytosol)
   Genes: WP_027418340.1

19. CDP-diacylglycerol synthetase (n-C16:0) (DASYN160), EC 2.7.7.41
   CTP + H+ + 1,2-dihexadecanoyl-sn-glycerol 3-phosphate => CDP-1,2-dihexadecanoylglycerol + Diphosphate  (cytosol)
   Genes: WP_027421175.1 or WP_035842965.1

20. Phosphatidylglycerol synthase (n-C16:0) (PGSA160), EC 2.7.8.5
   CDP-1,2-dihexadecanoylglycerol + Glycerol 3-phosphate => CMP + H+ + Phosphatidylglycerophosphate (dihexadecanoyl, n-C16:0)  (cytosol)

21. Phosphatidylserine syntase (n-C16:0) (PSSA160), EC 2.7.8.8
   CDP-1,2-dihexadecanoylglycerol + L-Serine => CMP + H+ + Phosphatidylserine (dihexadecanoyl, n-C16:0)  (cytosol)
   Genes: WP_084274449.1

22. Phosphatidylserine decarboxylase (n-C16:0) (PSD160), EC 4.1.1.65
   H+ + Phosphatidylserine (dihexadecanoyl, n-C16:0) => CO2 + Phosphatidylethanolamine (dihexadecanoyl, n-C16:0)  (cytosol)
   Genes: WP_027421174.1

23. Diacylglycerol kinase (n-C16:1) (DAGK161)
   1,2-Diacyl-sn-glycerol (dihexadec-9-enoyl, n-C16:1) + ATP => ADP + H+ + 1,2-dihexadec-9-enoyl-sn-glycerol 3-phosphate  (cytosol)
   Genes: WP_027418340.1

24. CDP-diacylglycerol synthetase (n-C16:1) (DASYN161), EC 2.7.7.41
   CTP + H+ + 1,2-dihexadec-9-enoyl-sn-glycerol 3-phosphate => CDP-1,2-dihexadec-9-enoylglycerol + Diphosphate  (cytosol)
   Genes: WP_027421175.1 or WP_035842965.1

25. Phosphatidylglycerol synthase (n-C16:1) (PGSA161), EC 2.7.8.5
   CDP-1,2-dihexadec-9-enoylglycerol + Glycerol 3-phosphate => CMP + H+ + Phosphatidylglycerophosphate (dihexadec-9-enoyl, n-C16:1)  (cytosol)

26. Phosphatidylglycerol phosphate phosphatase (n-C16:1) (PGPP161), EC 3.1.3.27
   H2O + Phosphatidylglycerophosphate (dihexadec-9-enoyl, n-C16:1) => Phosphatidylglycerol (dihexadec-9-enoyl, n-C16:1) + Phosphate  (cytosol)

27. Phosphatidylserine syntase (n-C16:1) (PSSA161), EC 2.7.8.8
   CDP-1,2-dihexadec-9-enoylglycerol + L-Serine => CMP + H+ + Phosphatidylserine (dihexadec-9-enoyl, n-C16:1)  (cytosol)
   Genes: WP_084274449.1

28. Phosphatidylserine decarboxylase (n-C16:1) (PSD161), EC 4.1.1.65
   H+ + Phosphatidylserine (dihexadec-9-enoyl, n-C16:1) => CO2 + Phosphatidylethanolamine (dihexadec-9enoyl, n-C16:1)  (cytosol)
   Genes: WP_027421174.1

29. Diacylglycerol kinase (n-C18:0) (DAGK180)
   1,2-Diacyl-sn-glycerol (dioctadecanoyl, n-C18:0) + ATP => ADP + H+ + 1,2-dioctadecanoyl-sn-glycerol 3-phosphate  (cytosol)
   Genes: WP_027418340.1

30. CDP-diacylglycerol synthetase (n-C18:0) (DASYN180), EC 2.7.7.41
   CTP + H+ + 1,2-dioctadecanoyl-sn-glycerol 3-phosphate => CDP-1,2-dioctadecanoylglycerol + Diphosphate  (cytosol)
   Genes: WP_027421175.1 or WP_035842965.1

31. Phosphatidylserine syntase (n-C18:0) (PSSA180), EC 2.7.8.8
   CDP-1,2-dioctadecanoylglycerol + L-Serine => CMP + H+ + Phosphatidylserine (dioctadecanoyl, n-C18:0)  (cytosol)
   Genes: WP_084274449.1

32. Phosphatidylserine decarboxylase (n-C18:0) (PSD180), EC 4.1.1.65
   H+ + Phosphatidylserine (dioctadecanoyl, n-C18:0) => CO2 + Phosphatidylethanolamine (dioctadecanoyl, n-C18:0)  (cytosol)
   Genes: WP_027421174.1

33. Diacylglycerol kinase (n-C18:1) (DAGK181)
   1,2-Diacyl-sn-glycerol (dioctadec-11-enoyl, n-C18:1) + ATP => ADP + H+ + 1,2-dioctadec-11-enoyl-sn-glycerol 3-phosphate  (cytosol)
   Genes: WP_027418340.1

34. CDP-diacylglycerol synthetase (n-C18:1) (DASYN181), EC 2.7.7.41
   CTP + H+ + 1,2-dioctadec-11-enoyl-sn-glycerol 3-phosphate => CDP-1,2-dioctadec-11-enoylglycerol + Diphosphate  (cytosol)
   Genes: WP_027421175.1 or WP_035842965.1

35. Phosphatidylglycerol synthase (n-C18:1) (PGSA181), EC 2.7.8.5
   CDP-1,2-dioctadec-11-enoylglycerol + Glycerol 3-phosphate => CMP + H+ + Phosphatidylglycerophosphate (dioctadec-11-enoyl, n-C18:1)  (cytosol)

36. Phosphatidylglycerol phosphate phosphatase (n-C18:1) (PGPP181), EC 3.1.3.27
   H2O + Phosphatidylglycerophosphate (dioctadec-11-enoyl, n-C18:1) => Phosphatidylglycerol (dioctadec-11-enoyl, n-C18:1) + Phosphate  (cytosol)

37. Phosphatidylserine syntase (n-C18:1) (PSSA181), EC 2.7.8.8
   CDP-1,2-dioctadec-11-enoylglycerol + L-Serine => CMP + H+ + Phosphatidylserine (dioctadec-11-enoyl, n-C18:1)  (cytosol)
   Genes: WP_084274449.1

38. Phosphatidylserine decarboxylase (n-C18:1) (PSD181), EC 4.1.1.65
   H+ + Phosphatidylserine (dioctadec-11-enoyl, n-C18:1) => CO2 + Phosphatidylethanolamine (dioctadec-11-enoyl, n-C18:1)  (cytosol)
   Genes: WP_027421174.1

39. Lysophospholipase L2 (2-acylglycerophosphoethanolamine, n-C12:0) (LPLIPAL2E120)
   2-Acyl-sn-glycero-3-phosphoethanolamine (n-C12:0) + H2O => Dodecanoate (n-C12:0) + Sn-Glycero-3-phosphoethanolamine + H+  (cytosol)

40. Glycerophosphodiester phosphodiesterase (Glycerophosphoethanolamine) (GPDDA2), EC 3.1.4.46
   Sn-Glycero-3-phosphoethanolamine + H2O => Ethanolamine + Glycerol 3-phosphate + H+  (cytosol)
   Genes: WP_084274354.1

41. Glycerol-3-phosphate acyltransferase (C12:0) (G3PAT120), EC 2.3.1.15
   Dodecanoyl-ACP (n-C12:0ACP) + Glycerol 3-phosphate => 1-dodecanoyl-sn-glycerol 3-phosphate + Acyl carrier protein  (cytosol)

42. 1-tetradecanoyl-sn-glycerol 3-phosphate O-acyltransferase (n-C12:0) (AGPAT120), EC 2.3.1.51
   1-dodecanoyl-sn-glycerol 3-phosphate + Dodecanoyl-ACP (n-C12:0ACP) => Acyl carrier protein + 1,2-didodecanoyl-sn-glycerol 3-phosphate  (cytosol)
   Genes: WP_051568689.1 or WP_084274358.1

43. Glycerol-3-phosphate acyltransferase (C14:0) (G3PAT140), EC 2.3.1.15
   Glycerol 3-phosphate + Myristoyl-ACP (n-C14:0ACP) => 1-tetradecanoyl-sn-glycerol 3-phosphate + Acyl carrier protein  (cytosol)

44. 1-tetradecanoyl-sn-glycerol 3-phosphate O-acyltransferase (n-C14:0) (AGPAT140), EC 2.3.1.51
   1-tetradecanoyl-sn-glycerol 3-phosphate + Myristoyl-ACP (n-C14:0ACP) => Acyl carrier protein + 1,2-ditetradecanoyl-sn-glycerol 3-phosphate  (cytosol)
   Genes: WP_051568689.1 or WP_084274358.1

45. Glycerol-3-phosphate acyltransferase (C14:1) (G3PAT141), EC 2.3.1.15
   Glycerol 3-phosphate + Cis-tetradec-7-enoyl-[acyl-carrier protein] (n-C14:1) => 1-tetradec-7-enoyl-sn-glycerol 3-phosphate + Acyl carrier protein  (cytosol)

46. 1-tetradec-7-enoyl-sn-glycerol 3-phosphate O-acyltransferase (n-C14:1) (AGPAT141), EC 2.3.1.51
   1-tetradec-7-enoyl-sn-glycerol 3-phosphate + Cis-tetradec-7-enoyl-[acyl-carrier protein] (n-C14:1) => Acyl carrier protein + 1,2-ditetradec-7-enoyl-sn-glycerol 3-phosphate  (cytosol)
   Genes: WP_051568689.1

47. Glycerol-3-phosphate acyltransferase (C16:0) (G3PAT160), EC 2.3.1.15
   Glycerol 3-phosphate + Palmitoyl-ACP (n-C16:0ACP) => 1-hexadecanoyl-sn-glycerol 3-phosphate + Acyl carrier protein  (cytosol)

48. 1-hexadecanoyl-sn-glycerol 3-phosphate O-acyltransferase (n-C16:0) (AGPAT160), EC 2.3.1.51
   1-hexadecanoyl-sn-glycerol 3-phosphate + Palmitoyl-ACP (n-C16:0ACP) => Acyl carrier protein + 1,2-dihexadecanoyl-sn-glycerol 3-phosphate  (cytosol)
   Genes: WP_027418586.1 or WP_051568689.1 or WP_084274358.1

49. Glycerol-3-phosphate acyltransferase (C16:1) (G3PAT161), EC 2.3.1.15
   Glycerol 3-phosphate + Cis-hexadec-9-enoyl-[acyl-carrier protein] (n-C16:1) => 1-hexadec-9-enoyl-sn-glycerol 3-phosphate + Acyl carrier protein  (cytosol)

50. 1-hexadec-7-enoyl-sn-glycerol 3-phosphate O-acyltransferase (n-C16:1) (AGPAT161), EC 2.3.1.51
   1-hexadec-9-enoyl-sn-glycerol 3-phosphate + Cis-hexadec-9-enoyl-[acyl-carrier protein] (n-C16:1) => Acyl carrier protein + 1,2-dihexadec-9-enoyl-sn-glycerol 3-phosphate  (cytosol)
   Genes: WP_051568689.1 or WP_084274358.1

51. Glycerol-3-phosphate acyltransferase (C18:0) (G3PAT180), EC 2.3.1.15
   Glycerol 3-phosphate + Octadecanoyl-ACP (n-C18:0ACP) => 1-octadecanoyl-sn-glycerol 3-phosphate + Acyl carrier protein  (cytosol)

52. 1-octadecanoyl-sn-glycerol 3-phosphate O-acyltransferase (n-C18:0) (AGPAT180), EC 2.3.1.51
   1-octadecanoyl-sn-glycerol 3-phosphate + Octadecanoyl-ACP (n-C18:0ACP) => Acyl carrier protein + 1,2-dioctadecanoyl-sn-glycerol 3-phosphate  (cytosol)
   Genes: WP_051568689.1 or WP_084274358.1

53. Glycerol-3-phosphate acyltransferase (C18:1) (G3PAT181), EC 2.3.1.15
   Glycerol 3-phosphate + Cis-octadec-11-enoyl-[acyl-carrier protein] (n-C18:1) => 1-octadec-11-enoyl-sn-glycerol 3-phosphate + Acyl carrier protein  (cytosol)

54. 1-octadec-7-enoyl-sn-glycerol 3-phosphate O-acyltransferase (n-C18:1) (AGPAT181), EC 2.3.1.51
   1-octadec-11-enoyl-sn-glycerol 3-phosphate + Cis-octadec-11-enoyl-[acyl-carrier protein] (n-C18:1) => Acyl carrier protein + 1,2-dioctadec-11-enoyl-sn-glycerol 3-phosphate  (cytosol)
   Genes: WP_051568689.1 or WP_084274358.1

55. Glycerol-3-phosphate dehydrogenase (NAD) (G3PD1), EC 1.1.1.94
   Glycerol 3-phosphate + Nicotinamide adenine dinucleotide <=> Dihydroxyacetone phosphate + H+ + Nicotinamide adenine dinucleotide - reduced  (cytosol)
   Genes: WP_027420092.1 or WP_084274518.1

56. Lysophospholipase L2 (2-acylglycerophosphoethanolamine, n-C14:0) (LPLIPAL2E140)
   2-Acyl-sn-glycero-3-phosphoethanolamine (n-C14:0) + H2O => Sn-Glycero-3-phosphoethanolamine + H+ + Tetradecanoate (n-C14:0)  (cytosol)

57. Lysophospholipase L2 (2-acylglycerophosphoethanolamine, n-C14:1) (LPLIPAL2E141)
   2-Acyl-sn-glycero-3-phosphoethanolamine (n-C14:1) + H2O => Sn-Glycero-3-phosphoethanolamine + H+ + Tetradecenoate (n-C14:1)  (cytosol)

58. 2-acyl-glycerophospho-glycerol acyltransferase (n-C14:1) (2AGPGAT141)
   2-Acyl-sn-glycero-3-phosphoglycerol (n-C14:1) + ATP + Tetradecenoate (n-C14:1) => AMP + Phosphatidylglycerol (ditetradec-7-enoyl, n-C14:1) + Diphosphate  (cytosol)

59. Lysophospholipase L2 (2-acylglycerophosphoethanolamine, n-C16:0) (LPLIPAL2E160), EC 3.1.1.5
   2-Acyl-sn-glycero-3-phosphoethanolamine (n-C16:0) + H2O => Sn-Glycero-3-phosphoethanolamine + H+ + Hexadecanoate (n-C16:0)  (cytosol)

60. 2-acyl-glycerophospho-glycerol acyltransferase (n-C16:0) (2AGPGAT160)
   2-Acyl-sn-glycero-3-phosphoglycerol (n-C16:0) + ATP + Hexadecanoate (n-C16:0) => AMP + Phosphatidylglycerol (dihexadecanoyl, n-C16:0) + Diphosphate  (cytosol)

61. Lysophospholipase L2 (2-acylglycerophosphoethanolamine, n-C18:0) (LPLIPAL2E180), EC 3.1.1.5
   2-Acyl-sn-glycero-3-phosphoethanolamine (n-C18:0) + H2O => Sn-Glycero-3-phosphoethanolamine + H+ + Octadecanoate (n-C18:0)  (cytosol)

62. Lysophospholipase L2 (2-acylglycerophosphoglycerol, n-C16:0) (LPLIPAL2G160)
   2-Acyl-sn-glycero-3-phosphoglycerol (n-C16:0) + H2O => Glycerophosphoglycerol + H+ + Hexadecanoate (n-C16:0)  (cytosol)

63. Glycerophosphodiester phosphodiesterase (Glycerophosphoglycerol) (GPDDA4), EC 3.1.4.46
   Glycerophosphoglycerol + H2O => Glycerol + Glycerol 3-phosphate + H+  (cytosol)
   Genes: WP_084274354.1

64. Lysophospholipase L2 (2-acylglycerophosphoglycerol, n-C16:1) (LPLIPAL2G161)
   2-Acyl-sn-glycero-3-phosphoglycerol (n-C16:1) + H2O => Glycerophosphoglycerol + H+ + Hexadecenoate (n-C16:1)  (cytosol)

65. Lysophospholipase L2 (2-acylglycerophosphoglycerol, n-C18:1) (LPLIPAL2G181)
   2-Acyl-sn-glycero-3-phosphoglycerol (n-C18:1) + H2O => Glycerophosphoglycerol + H+ + Octadecenoate (n-C18:1)  (cytosol)

66. Phosphatidate phosphatase (periplasmic, n-C16:0) (PAPA160pp), EC 3.1.3.4
   H2O + 1,2-dihexadecanoyl-sn-glycerol 3-phosphate => 1,2-Diacyl-sn-glycerol (dihexadecanoyl, n-C16:0) + Phosphate  (periplasm)

67. Phosphatidate phosphatase (periplasmic, n-C18:0) (PAPA180pp)
   H2O + 1,2-dioctadecanoyl-sn-glycerol 3-phosphate => 1,2-Diacyl-sn-glycerol (dioctadecanoyl, n-C18:0) + Phosphate  (periplasm)

68. Phosphatidylglycerol phosphate phosphatase (periplasm, n-C14:0) (PGPP120pp), EC 3.1.3.27
   H2O + Phosphatidylglycerophosphate (didodecanoyl, n-C12:0) => Phosphatidylglycerol (didodecanoyl, n-C12:0) + Phosphate  (periplasm)

69. Cardiolipin synthase (periplasmic, n-C12:0) (CLPNS120pp)
   2 Phosphatidylglycerol (didodecanoyl, n-C12:0) <=> Cardiolipin (tetradodecanoyl, n-C12:0) + Glycerol  (periplasm)

70. Cardiolipin hydrolase (periplasm, n-C12:0) (CLPNH120pp)
   Cardiolipin (tetradodecanoyl, n-C12:0) + H2O => H+ + 1,2-didodecanoyl-sn-glycerol 3-phosphate + Phosphatidylglycerol (didodecanoyl, n-C12:0)  (periplasm)

71. Phosphatidate phosphatase (periplasmic, n-C12:0) (PAPA120pp)
   H2O + 1,2-didodecanoyl-sn-glycerol 3-phosphate => 1,2-Diacyl-sn-glycerol (didodecanoyl, n-C12:0) + Phosphate  (periplasm)

72. Cardiolipin synthase (periplasmic, n-C14:0) (CLPNS140pp)
   2 Phosphatidylglycerol (ditetradecanoyl, n-C14:0) <=> Cardiolipin (tetratetradecanoyl, n-C14:0) + Glycerol  (periplasm)

73. Cardiolipin hydrolase (periplasm, n-C14:0) (CLPNH140pp)
   Cardiolipin (tetratetradecanoyl, n-C14:0) + H2O => H+ + 1,2-ditetradecanoyl-sn-glycerol 3-phosphate + Phosphatidylglycerol (ditetradecanoyl, n-C14:0)  (periplasm)

74. Phosphatidate phosphatase (periplasmic, n-C14:0) (PAPA140pp)
   H2O + 1,2-ditetradecanoyl-sn-glycerol 3-phosphate => 1,2-Diacyl-sn-glycerol (ditetradecanoyl, n-C14:0) + Phosphate  (periplasm)

75. Cardiolipin synthase (periplasmic, n-C14:1) (CLPNS141pp)
   2 Phosphatidylglycerol (ditetradec-7-enoyl, n-C14:1) <=> Cardiolipin (tetratetradec-7-enoyl, n-C14:1) + Glycerol  (periplasm)

76. Cardiolipin hydrolase (periplasm, n-C14:1) (CLPNH141pp)
   Cardiolipin (tetratetradec-7-enoyl, n-C14:1) + H2O => H+ + 1,2-ditetradec-7-enoyl-sn-glycerol 3-phosphate + Phosphatidylglycerol (ditetradec-7-enoyl, n-C14:1)  (periplasm)

77. Phosphatidate phosphatase (periplasmic, n-C14:1) (PAPA141pp)
   H2O + 1,2-ditetradec-7-enoyl-sn-glycerol 3-phosphate => 1,2-Diacyl-sn-glycerol (ditetradec-7-enoyl, n-C14:1) + Phosphate  (periplasm)

78. Phospholipase A1 (phosphatidylglycerol, n-C14:1) (periplasm) (PLIPA1G141pp)
   H2O + Phosphatidylglycerol (ditetradec-7-enoyl, n-C14:1) => 2-Acyl-sn-glycero-3-phosphoglycerol (n-C14:1) + H+ + Tetradecenoate (n-C14:1)  (periplasm)

79. Cardiolipin synthase (periplasmic, n-C16:1) (CLPNS161pp)
   2 Phosphatidylglycerol (dihexadec-9-enoyl, n-C16:1) <=> Cardiolipin (tetrahexadec-9-enoyl, n-C16:1) + Glycerol  (periplasm)

80. Cardiolipin hydrolase (periplasm, n-C16:1) (CLPNH161pp)
   Cardiolipin (tetrahexadec-9-enoyl, n-C16:1) + H2O => H+ + 1,2-dihexadec-9-enoyl-sn-glycerol 3-phosphate + Phosphatidylglycerol (dihexadec-9-enoyl, n-C16:1)  (periplasm)

81. Phosphatidate phosphatase (periplasmic, n-C16:1) (PAPA161pp)
   H2O + 1,2-dihexadec-9-enoyl-sn-glycerol 3-phosphate => 1,2-Diacyl-sn-glycerol (dihexadec-9-enoyl, n-C16:1) + Phosphate  (periplasm)

82. Phospholipase A1 (phosphatidylglycerol, n-C16:1) (periplasm) (PLIPA1G161pp)
   H2O + Phosphatidylglycerol (dihexadec-9-enoyl, n-C16:1) => 2-Acyl-sn-glycero-3-phosphoglycerol (n-C16:1) + H+ + Hexadecenoate (n-C16:1)  (periplasm)

83. Cardiolipin synthase (periplasmic, n-C18:1) (CLPNS181pp)
   2 Phosphatidylglycerol (dioctadec-11-enoyl, n-C18:1) <=> Cardiolipin (tetraoctadec-11-enoyl, n-C18:1) + Glycerol  (periplasm)

84. Cardiolipin hydrolase (periplasm, n-C18:1) (CLPNH181pp)
   Cardiolipin (tetraoctadec-11-enoyl, n-C18:1) + H2O => H+ + 1,2-dioctadec-11-enoyl-sn-glycerol 3-phosphate + Phosphatidylglycerol (dioctadec-11-enoyl, n-C18:1)  (periplasm)

85. Phosphatidate phosphatase (periplasmic, n-C18:1) (PAPA181pp)
   H2O + 1,2-dioctadec-11-enoyl-sn-glycerol 3-phosphate => 1,2-Diacyl-sn-glycerol (dioctadec-11-enoyl, n-C18:1) + Phosphate  (periplasm)

86. Phospholipase A1 (phosphatidylglycerol, n-C18:1) (periplasm) (PLIPA1G181pp)
   H2O + Phosphatidylglycerol (dioctadec-11-enoyl, n-C18:1) => 2-Acyl-sn-glycero-3-phosphoglycerol (n-C18:1) + H+ + Octadecenoate (n-C18:1)  (periplasm)

87. Phosphatidylglycerol phosphate phosphatase (periplasm, n-C14:0) (PGPP140pp)
   H2O + Phosphatidylglycerophosphate (ditetradecanoyl, n-C14:0) => Phosphatidylglycerol (ditetradecanoyl, n-C14:0) + Phosphate  (periplasm)

88. Phosphatidylglycerol phosphate phosphatase (periplasm, n-C14:1) (PGPP141pp)
   H2O + Phosphatidylglycerophosphate (ditetradec-7-enoyl, n-C14:1) => Phosphatidylglycerol (ditetradec-7-enoyl, n-C14:1) + Phosphate  (periplasm)

89. Phosphatidylglycerol phosphate phosphatase (periplasm, n-C16:0) (PGPP160pp), EC 3.1.3.27
   H2O + Phosphatidylglycerophosphate (dihexadecanoyl, n-C16:0) => Phosphatidylglycerol (dihexadecanoyl, n-C16:0) + Phosphate  (periplasm)

90. Phospholipase A1 (phosphatidylglycerol, n-C16:0) (periplasm) (PLIPA1G160pp)
   H2O + Phosphatidylglycerol (dihexadecanoyl, n-C16:0) => 2-Acyl-sn-glycero-3-phosphoglycerol (n-C16:0) + H+ + Hexadecanoate (n-C16:0)  (periplasm)

91. Phosphatidylglycerol phosphate phosphatase (periplasm, n-C16:1) (PGPP161pp), EC 3.1.3.27
   H2O + Phosphatidylglycerophosphate (dihexadec-9-enoyl, n-C16:1) => Phosphatidylglycerol (dihexadec-9-enoyl, n-C16:1) + Phosphate  (periplasm)

92. Phosphatidylglycerol phosphate phosphatase (periplasm, n-C18:1) (PGPP181pp), EC 3.1.3.27
   H2O + Phosphatidylglycerophosphate (dioctadec-11-enoyl, n-C18:1) => Phosphatidylglycerol (dioctadec-11-enoyl, n-C18:1) + Phosphate  (periplasm)

93. Phospholipase A1 (phosphatidylethanolamine, n-C12:0) (periplasm) (PLIPA1E120pp)
   H2O + Phosphatidylethanolamine (didodecanoyl, n-C12:0) => 2-Acyl-sn-glycero-3-phosphoethanolamine (n-C12:0) + Dodecanoate (n-C12:0) + H+  (periplasm)

94. Phospholipase A1 (phosphatidylethanolamine, n-C14:0) (periplasm) (PLIPA1E140pp)
   H2O + Phosphatidylethanolamine (ditetradecanoyl, n-C14:0) => 2-Acyl-sn-glycero-3-phosphoethanolamine (n-C14:0) + H+ + Tetradecanoate (n-C14:0)  (periplasm)

95. Phospholipase A1 (phosphatidylethanolamine, n-C14:1) (periplasm) (PLIPA1E141pp)
   H2O + Phosphatidylethanolamine (ditetradec-7-enoyl, n-C14:1) => 2-Acyl-sn-glycero-3-phosphoethanolamine (n-C14:1) + H+ + Tetradecenoate (n-C14:1)  (periplasm)

96. Phospholipase A1 (phosphatidylethanolamine, n-C16:0) (periplasm) (PLIPA1E160pp), EC 3.1.1.32
   H2O + Phosphatidylethanolamine (dihexadecanoyl, n-C16:0) => 2-Acyl-sn-glycero-3-phosphoethanolamine (n-C16:0) + H+ + Hexadecanoate (n-C16:0)  (periplasm)

97. Phospholipase A1 (phosphatidylethanolamine, n-C18:0) (periplasm) (PLIPA1E180pp), EC 3.1.1.32
   H2O + Phosphatidylethanolamine (dioctadecanoyl, n-C18:0) => 2-Acyl-sn-glycero-3-phosphoethanolamine (n-C18:0) + H+ + Octadecanoate (n-C18:0)  (periplasm)

98. Sulfite reductase (SO3R)
   5 H+ + 3 Nicotinamide adenine dinucleotide - reduced + Sulfite => 3 H2O + Hydrogen sulfide + 3 Nicotinamide adenine dinucleotide  (cytosol)